One subsystem of EMBL GEMs Marinobacter segnicrescens CGMCC 1 6489, a genome-scale metabolic model of Marinobacter segnicrescens CGMCC 1 6489: 3 reactions and 2 genes.
The model file names no subsystems; reactions are grouped by the subsystem or pathway that their identifiers have in BiGG, VMH, KEGG or MetaCyc, so a group may be only a fragment of its pathway.

- ATP + (R)-Glycerate => 3-Phospho-D-glycerate + ADP + H+ in the cytosol. Glycerate kinase (EC 2.7.1.31), encoded by WP_091849617.1.
- Glyoxylate + H+ + NADH => Glycolate + NAD+ in the cytosol. Glycolate dehydrogenase (NAD) (EC 1.1.1.79), encoded by WP_091850532.1.
- Glyoxylate + H+ + NADPH => Glycolate + NADP+ in the cytosol. Glycolate dehydrogenase (NADP) (EC 1.1.1.79), encoded by WP_091850532.1.

Subsystem: Glyoxylate Metabolism